NAD(+) biosynthesis in Winkia neuii BV029A5

Class: Cofactor biosynthesis. Proteins placed by automatic annotation (unreviewed entries).

Sub-pathway: nicotinate D-ribonucleotide from nicotinate
Step 1 of 1: nicotinate phosphoribosyltransferase (EC 6.3.4.21). Genes: HMPREF9240_01507 (K0Z1U6)
  5-phospho-alpha-D-ribose 1-diphosphate + nicotinate + ATP + H2O = nicotinate beta-D-ribonucleotide + ADP + phosphate + diphosphate [RHEA:36163]

Sub-pathway: deamido-NAD(+) from nicotinate D-ribonucleotide
Step 1 of 1: nicotinate-nucleotide adenylyltransferase (EC 2.7.7.18). Genes: nadD (HMPREF9240_00223, K0Z6Y8)
  nicotinate beta-D-ribonucleotide + ATP + H(+) = deamido-NAD(+) + diphosphate [RHEA:22860]

Sub-pathway: NAD(+) from deamido-NAD(+) (L-Gln route)
Step 1 of 1: NAD(+) synthase (glutamine-hydrolyzing) (EC 6.3.5.1). Genes: nadE (HMPREF9240_00514, K0ZHV8)
  deamido-NAD(+) + L-glutamine + ATP + H2O = L-glutamate + AMP + diphosphate + NAD(+) + H(+) [RHEA:24384]
